Organism: Microterricola viridarii. Proteins placed by automatic annotation (unreviewed entries).

Member: 3-hydroxyisobutyrate dehydrogenase (EC 1.1.1.31). Genes: AWU67_13700 (A0A0Y0P6D8)
  3-hydroxy-2-methylpropanoate + NAD(+) = 2-methyl-3-oxopropanoate + NADH + H(+) [RHEA:17681]

Pathway: L-valine degradation (amino-acid degradation) in Microterricola viridarii.
